Nicotinate and nicotinamide metabolism in Tetrapisispora phaffii
Subsystem of ecModel_batch_improved (Yeast-Species-GEMs, ec_Tetrapisispora_phaffii_GEM), a genome-scale metabolic model of Tetrapisispora phaffii. It holds 35 reactions and 19 genes.

- CMP + H2O → cytidine + phosphate in the cytoplasm. 5'-nucleotidase (CMP) (EC 3.1.3.-), encoded by G8BTX4_TETPH.
- H2O + UMP → phosphate + uridine in the cytoplasm. 5'-nucleotidase (UMP) (EC 3.1.3.-), encoded by G8BTX4_TETPH.
- H2O + uridine → D-ribose + uracil in the cytoplasm. uridine hydrolase (EC 3.2.2.3), encoded by G8BTS6_TETPH.
- H2O + NAD → AMP + 2 H+ + NMN in the peroxisome. NAD diphosphatase (EC 3.6.1.22), encoded by G8BYW6_TETPH.
- ATP + NAD → ADP + H+ + NADP(+) in the cytoplasm. NAD kinase (EC 2.7.1.23, 2.7.1.86), encoded by G8BUN0_TETPH.
- ATP + NAD → ADP + H+ + NADP(+) in the mitochondrion. NAD kinase (EC 2.7.1.23, 2.7.1.86), encoded by G8BUN0_TETPH or G8BYV2_TETPH.
- ATP + NADH → ADP + H+ + NADPH in the cytoplasm. NADH kinase (EC 2.7.1.23, 2.7.1.86), encoded by G8BUN0_TETPH.
- ATP + NADH → ADP + H+ + NADPH in the mitochondrion. NADH kinase mitochondrial (EC 2.7.1.23, 2.7.1.86), encoded by G8BUN0_TETPH or G8BYV2_TETPH.
- ATP + nicotinamide ribose → ADP + H+ + NMN in the cytoplasm. ribosylnicotinamide kinase (EC 2.7.1.173, 2.7.1.22), encoded by G8BXL9_TETPH.
- ATP + H+ + NMN → pmet_r_0783 in the cytoplasm. nicotinamide-nucleotide adenylyltransferase (arm), encoded by G8BU93_TETPH or G8BUZ2_TETPH.
- pmet_r_0783 + 5.1536e-06 prot_G8BU93 → diphosphate + NAD in the cytoplasm. nicotinamide-nucleotide adenylyltransferase (No1), encoded by G8BU93_TETPH.
- pmet_r_0783 + 5.1536e-06 prot_G8BUZ2 → diphosphate + NAD in the cytoplasm. nicotinamide-nucleotide adenylyltransferase (No2), encoded by G8BUZ2_TETPH.
- H2O + IMP + 3.3347e-07 prot_G8BY63 → inosine + phosphate in the cytoplasm. 5'-nucleotidase (IMP) (No1), encoded by G8BY63_TETPH.
- inosine + phosphate + 2.3343e-06 prot_G8BUI3 → alpha-D-ribose 1-phosphate(2-) + hypoxanthine in the cytoplasm. inosine phosphorylase (No1), encoded by G8BUI3_TETPH.
- alpha-D-ribose 1-phosphate(2-) + guanine + 1.7581e-06 prot_G8BUI3 → guanosine + phosphate in the cytoplasm. guanosine phosphorylase (reversible) (No1), encoded by G8BUI3_TETPH.
- guanosine + phosphate + 4.7081e-06 prot_G8BUI3 → alpha-D-ribose 1-phosphate(2-) + guanine in the cytoplasm. guanosine phosphorylase (No1), encoded by G8BUI3_TETPH.
- alpha-D-ribose 1-phosphate(2-) + hypoxanthine + 2.1872e-06 prot_G8BUI3 → inosine + phosphate in the cytoplasm. inosine phosphorylase (reversible) (No1), encoded by G8BUI3_TETPH.
- H2O + NAD → pmet_r_0767 in the nucleus. NAD nucleosidase nuclear (arm), encoded by G8C0V3_TETPH or G8BZX2_TETPH or G8BR29_TETPH or G8C218_TETPH.
- pmet_r_0767 [nucleus] + 2.0129e-05 prot_G8C0V3 [cytoplasm] → ADP-ribose [nucleus] + H+ [nucleus] + nicotinamide [nucleus]. NAD nucleosidase nuclear (No1), encoded by G8C0V3_TETPH.
- pmet_r_0767 [nucleus] + 2.0129e-05 prot_G8BZX2 [cytoplasm] → ADP-ribose [nucleus] + H+ [nucleus] + nicotinamide [nucleus]. NAD nucleosidase nuclear (No2), encoded by G8BZX2_TETPH.
- pmet_r_0767 [nucleus] + 2.0129e-05 prot_G8BR29 [cytoplasm] → ADP-ribose [nucleus] + H+ [nucleus] + nicotinamide [nucleus]. NAD nucleosidase nuclear (No3), encoded by G8BR29_TETPH.
- pmet_r_0767 [nucleus] + 2.0129e-05 prot_G8C218 [cytoplasm] → ADP-ribose [nucleus] + H+ [nucleus] + nicotinamide [nucleus]. NAD nucleosidase nuclear (No4), encoded by G8C218_TETPH.
- H+ [mitochondrion] + nicotinate [mitochondrion] + PRPP [mitochondrion] + 0.0011111 prot_G8BPM3 [cytoplasm] → diphosphate [mitochondrion] + nicotinic acid D-ribonucleotide [mitochondrion]. NAPRtase (No1), encoded by G8BPM3_TETPH.
- ATP [nucleus] + H+ [nucleus] + NMN [nucleus] + 5.1536e-06 prot_G8BUZ2 [cytoplasm] → diphosphate [nucleus] + NAD [nucleus]. nicotinamide-nucleotide adenylyltransferase (No1), encoded by G8BUZ2_TETPH.
- 2 H+ + PRPP + quinolinate + 0.00030864 prot_G8BWC4 → CO2 + diphosphate + nicotinic acid D-ribonucleotide in the cytoplasm. nicotinate-nucleotide diphosphorylase (carboxylating) (No1), encoded by G8BWC4_TETPH.
- ATP + H+ + nicotinic acid D-ribonucleotide + 5.1536e-06 prot_G8BUZ2 → deamido-NAD(+) + diphosphate in the cytoplasm. nicotinate-nucleotide adenylyltransferase (No1), encoded by G8BUZ2_TETPH.
- ATP + deamido-NAD(+) + H2O + L-glutamine + 4.3403e-05 prot_G8BSM7 → AMP + diphosphate + H+ + L-glutamate + NAD in the cytoplasm. NAD synthase (No1), encoded by G8BSM7_TETPH.
- 2 H+ [mitochondrion] + PRPP [mitochondrion] + quinolinate [mitochondrion] + 0.00030864 prot_G8BWC4 [cytoplasm] → CO2 [mitochondrion] + diphosphate [mitochondrion] + nicotinic acid D-ribonucleotide [mitochondrion]. nicotinate-nucleotide diphosphorylase (carboxylating) (No1), encoded by G8BWC4_TETPH.
- nicotinamide ribose + phosphate + 4.9603e-06 prot_G8BU17 + 4.9603e-06 prot_G8BTS6 + 4.9603e-06 prot_G8BUI3 → alpha-D-ribose 1-phosphate(2-) + H+ + nicotinamide in the cytoplasm. purine-nucleoside phosphorylase (No1), encoded by G8BTS6_TETPH and G8BU17_TETPH and G8BUI3_TETPH.
- H2O + nicotinamide → ammonium + nicotinate in the cytoplasm. nicotinamidase (EC 3.5.1.19), encoded by G8BUV6_TETPH.
- H+ + nicotinate + PRPP + 0.0011111 prot_G8BPM3 → diphosphate + nicotinic acid D-ribonucleotide in the cytoplasm. NAPRtase (No1), encoded by G8BPM3_TETPH.
- ATP [nucleus] + deamido-NAD(+) [nucleus] + H2O [nucleus] + L-glutamine [nucleus] + 4.3403e-05 prot_G8BSM7 [cytoplasm] → AMP [nucleus] + diphosphate [nucleus] + H+ [nucleus] + L-glutamate [nucleus] + NAD [nucleus]. NAD synthase (No1), encoded by G8BSM7_TETPH.
- AMP [nucleus] + diphosphate [nucleus] + H+ [nucleus] + L-glutamate [nucleus] + NAD [nucleus] + 4.3403e-05 prot_G8BSM7 [cytoplasm] → ATP [nucleus] + deamido-NAD(+) [nucleus] + H2O [nucleus] + L-glutamine [nucleus]. NAD synthase (reversible) (No1), encoded by G8BSM7_TETPH.
- guanosine [mitochondrion] + phosphate [mitochondrion] + 4.7081e-06 prot_G8BUI3 [cytoplasm] → alpha-D-ribose 1-phosphate(2-) [mitochondrion] + guanine [mitochondrion]. guanosine phosphorylase (No1), encoded by G8BUI3_TETPH.
- alpha-D-ribose 1-phosphate(2-) [mitochondrion] + guanine [mitochondrion] + 1.7581e-06 prot_G8BUI3 [cytoplasm] → guanosine [mitochondrion] + phosphate [mitochondrion]. guanosine phosphorylase (reversible) (No1), encoded by G8BUI3_TETPH.

Genes: G8BTX4_TETPH, G8BYW6_TETPH, G8BUN0_TETPH, G8BYV2_TETPH, G8BUV6_TETPH, G8BXL9_TETPH, G8BTS6_TETPH, G8BY63_TETPH, G8C0V3_TETPH, G8BZX2_TETPH, G8BR29_TETPH, G8C218_TETPH, G8BSM7_TETPH, G8BPM3_TETPH, G8BU93_TETPH, G8BUZ2_TETPH, G8BWC4_TETPH, G8BU17_TETPH, G8BUI3_TETPH